PPP1R7: predicted functional interactions
Reactome functional interaction network. Organism: Homo sapiens.

PPP1R7 has a predicted functional interaction (classifier score) with PPP1CA (0.89), PPP1CB (0.91), PPP1R11 (0.90), PPP1R2 (0.91).